# Carbon fixation pathways in prokaryotes - Humibacter sp. BT305
KEGG pathway hum00720
Organism: Humibacter sp. BT305 (Prokaryotes > Bacteria > Actinomycetota > Humibacter)
The steps and any description are KEGG's general ones. This genome's genes are matched to them by orthology.
Class: Metabolism > Energy metabolism

## Phosphate acetyltransferase-acetate kinase pathway, acetyl-CoA => acetate (module M00579, complete in this genome)
(1) Acetyl-CoA <=> Acetyl phosphate. Acetyl-CoA + Orthophosphate <=> CoA + Acetyl phosphate (R00230, EC 2.3.1.8). Catalysed by phosphate acetyltransferase: DVJ78_06950.
(2) Acetyl phosphate <=> Acetate. ATP + Acetate <=> ADP + Acetyl phosphate (R00315, EC 2.7.2.1). Catalysed by acetate kinase: DVJ78_06955.

## Reductive citrate cycle (Arnon-Buchanan cycle) (module M00173, partly present)
(1) Acetyl-CoA => Pyruvate. Reaction R01196 or R10866. No gene is listed for this step.
(2) Pyruvate => Phosphoenolpyruvate. Reaction R00199 or R00206. No gene is listed for this step.
(3) Phosphoenolpyruvate => Oxaloacetate. Orthophosphate + Oxaloacetate <=> H2O + Phosphoenolpyruvate + CO2 (R00345, EC 4.1.1.31). Catalysed by phosphoenolpyruvate carboxylase: DVJ78_05760.
Alternative to steps 2-3: Pyruvate => Oxaloacetate. ATP + Pyruvate + HCO3- <=> ADP + Orthophosphate + Oxaloacetate (R00344, EC 6.4.1.1). Catalysed by pyruvate carboxylase: DVJ78_13030.
(4) Oxaloacetate => (S)-Malate. (S)-Malate + NAD+ <=> Oxaloacetate + NADH + H+ (R00342, EC 1.1.1.37). Catalysed by malate dehydrogenase: DVJ78_06120.
(5) (S)-Malate <=> Fumarate. (S)-Malate <=> Fumarate + H2O (R01082, EC 4.2.1.2). Catalysed by fumarate hydratase, class II: DVJ78_09685.
(6) Fumarate <=> Succinate. Quinone + Succinate <=> Hydroquinone + Fumarate (R02164, EC 1.3.5.1). Catalysed by succinate dehydrogenase flavoprotein subunit: DVJ78_07710, DVJ78_13785; succinate dehydrogenase iron-sulfur subunit: DVJ78_07705; succinate dehydrogenase cytochrome b subunit: sdhC (DVJ78_07720); succinate dehydrogenase membrane anchor subunit: DVJ78_07715.
(7) Succinate => Succinyl-CoA. ATP + Succinate + CoA <=> ADP + Orthophosphate + Succinyl-CoA (R00405, EC 6.2.1.5). Catalysed by succinyl-CoA synthetase alpha subunit: DVJ78_15825; succinyl-CoA synthetase beta subunit: DVJ78_15830.
(8) Succinyl-CoA => 2-Oxoglutarate. Reaction R01197. No gene is listed for this step.
(9) 2-Oxoglutarate => Isocitrate. Isocitrate + NADP+ <=> 2-Oxoglutarate + CO2 + NADPH + H+ (R00267, EC 1.1.1.42). Catalysed by isocitrate dehydrogenase: DVJ78_15770.
(10) Isocitrate => cis-Aconitate. Isocitrate <=> cis-Aconitate + H2O (R01900, EC 4.2.1.3). Catalysed by aconitate hydratase A / 2-methylisocitrate dehydratase: DVJ78_11230.
(11) cis-Aconitate => Citrate. Citrate <=> cis-Aconitate + H2O (R01325, EC 4.2.1.3). Catalysed by aconitate hydratase A / 2-methylisocitrate dehydratase: DVJ78_11230.
(12) Citrate => (3S)-Citryl-CoA. Reaction R01322. No gene is listed for this step.
(13) (3S)-Citryl-CoA => Oxaloacetate + Acetyl-CoA. Reaction R00354. No gene is listed for this step.

## Further reactions
Acetoacetyl-CoA => Acetyl-CoA. 2 Acetyl-CoA <=> CoA + Acetoacetyl-CoA (R00238, EC 2.3.1.9). Catalysed by acetyl-CoA C-acetyltransferase: DVJ78_00055.
10-Formyltetrahydrofolate => 5,10-Methenyltetrahydrofolate. 5,10-Methenyltetrahydrofolate + H2O <=> 10-Formyltetrahydrofolate + H+ (R01655, EC 3.5.4.9). Catalysed by methylenetetrahydrofolate dehydrogenase (NADP+) / methenyltetrahydrofolate cyclohydrolase: DVJ78_15680.
5,10-Methenyltetrahydrofolate => 5,10-Methylenetetrahydrofolate. 5,10-Methylenetetrahydrofolate + NADP+ <=> 5,10-Methenyltetrahydrofolate + NADPH (R01220, EC 1.5.1.5). Catalysed by methylenetetrahydrofolate dehydrogenase (NADP+) / methenyltetrahydrofolate cyclohydrolase: DVJ78_15680.
Acetate => Acetyl-CoA. ATP + Acetate + CoA <=> AMP + Diphosphate + Acetyl-CoA (R00235, EC 6.2.1.1). Catalysed by acetyl-CoA synthetase: DVJ78_04120, acs (DVJ78_03540).

## Modules complete in this genome
Phosphate acetyltransferase-acetate kinase pathway, acetyl-CoA => acetate (M00579)
